EMBL GEMs Domibacillus antri XD80: Membrane Lipid Metabolism
Organism: Domibacillus antri XD80
38 reactions and 15 genes.
The model file names no subsystems; reactions are grouped by the subsystem or pathway that their identifiers have in BiGG, VMH, KEGG or MetaCyc, so a group may be only a fragment of its pathway.

1. Acyl-CoA dehydrogenase (octanoyl-CoA), EC 1.3.99.3
   FAD + Octanoyl-CoA (n-C8:0CoA) <-> FADH2 + Trans-Oct-2-enoyl-CoA  (cytosol)

2. 3-hydroxyacyl-CoA dehydratase (3-hydroxyoctanoyl-CoA), EC 4.2.1.74
   (S)-3-Hydroxyoctanoyl-CoA <-> H2O + Trans-Oct-2-enoyl-CoA  (cytosol)
   Genes: WP_075397104.1 or WP_075398257.1 or WP_075399661.1 or WP_075399667.1

3. 3-cis-2-trans-enoyl-CoA isomerase, EC 5.3.3.8
   Tetradecenoyl-CoA (n-C14:1CoA) <-> Trans-Tetradec-2-enoyl-CoA  (cytosol)
   Genes: WP_075397104.1 or WP_075398767.1 or WP_075399667.1

4. 3-hydroxyacyl-CoA dehydratase (3-hydroxytetradecanoyl-CoA), EC 4.2.1.74
   (S)-3-Hydroxytetradecanoyl-CoA <-> H2O + Trans-Tetradec-2-enoyl-CoA  (cytosol)
   Genes: WP_075397104.1 or WP_075398257.1 or WP_075399661.1 or WP_075399667.1

5. 3-cis-2-trans-enoyl-CoA isomerase, EC 5.3.3.8
   Hexadecenoyl-CoA (n-C16:1CoA) <-> Trans-Hexadec-2-enoyl-CoA  (cytosol)
   Genes: WP_075397104.1 or WP_075398767.1 or WP_075399667.1

6. 3-hydroxyacyl-CoA dehydratase (3-hydroxyhexadecanoyl-CoA), EC 4.2.1.74
   (S)-3-Hydroxyhexadecanoyl-CoA <-> H2O + Trans-Hexadec-2-enoyl-CoA  (cytosol)
   Genes: WP_075397104.1 or WP_075398257.1 or WP_075399661.1 or WP_075399667.1

7. 3-cis-2-trans-enoyl-CoA isomerase, EC 5.3.3.8
   Octadecenoyl-CoA (n-C18:1CoA) <-> Trans-Octadec-2-enoyl-CoA  (cytosol)
   Genes: WP_075397104.1 or WP_075398767.1 or WP_075399667.1

8. 3-hydroxyacyl-CoA dehydratase (3-hydroxyoctadecanoyl-CoA), EC 4.2.1.134
   (S)-3-Hydroxyoctadecanoyl-CoA <-> H2O + Trans-Octadec-2-enoyl-CoA  (cytosol)
   Genes: WP_075397104.1 or WP_075399667.1

9. Acetyl-CoA C-acetyltransferase, EC 2.3.1.9
   2 Acetyl-CoA <-> Acetoacetyl-CoA + CoA  (cytosol)
   Genes: WP_075398429.1 or WP_075398858.1

10. 3-hydroxyacyl-CoA dehydrogenase (acetoacetyl-CoA), EC 1.1.1.35
   Acetoacetyl-CoA + H+ + NADH <-> (S)-3-Hydroxybutanoyl-CoA + NAD+  (cytosol)
   Genes: WP_075399475.1

11. 3-hydroxyacyl-CoA dehydratase (3-hydroxybutanoyl-CoA), EC 4.2.1.55
   (S)-3-Hydroxybutanoyl-CoA <-> Crotonoyl-CoA + H2O  (cytosol)
   Genes: WP_075397104.1 or WP_075399661.1 or WP_075399667.1

12. 3-hydroxyacyl-CoA dehydrogenase (acetoacetyl-CoA), EC 1.1.1.35
   (S)-3-Hydroxybutanoyl-CoA + NAD+ -> Acetoacetyl-CoA + H+ + NADH  (cytosol)
   Genes: WP_075398767.1

13. Acetyl-CoA C-acyltransferase (butanoyl-CoA) (r), EC 2.3.1.9
   Acetyl-CoA + Butanoyl-CoA <-> 3-Oxohexanoyl-CoA + CoA  (cytosol)
   Genes: WP_075398367.1 or WP_075398429.1

14. 3-hydroxyacyl-CoA dehydrogenase (3-oxohexanoyl-CoA), EC 1.1.1.35
   3-Oxohexanoyl-CoA + H+ + NADH <-> (S)-3-Hydroxyhexanoyl-CoA + NAD+  (cytosol)
   Genes: WP_075398366.1 or WP_075399475.1

15. 3-hydroxyacyl-CoA dehydratase (3-hydroxyhexanoyl-CoA), EC 4.2.1.74
   (S)-3-Hydroxyhexanoyl-CoA <-> H2O + Trans-Hex-2-enoyl-CoA  (cytosol)
   Genes: WP_075397104.1 or WP_075398257.1 or WP_075399661.1 or WP_075399667.1

16. 3-hydroxyacyl-CoA dehydrogenase (3-oxohexanoyl-CoA), EC 1.1.1.35
   (S)-3-Hydroxyhexanoyl-CoA + NAD+ -> 3-Oxohexanoyl-CoA + H+ + NADH  (cytosol)
   Genes: WP_075398767.1

17. Acetyl-CoA C-acyltransferase (hexanoyl-CoA) (r), EC 2.3.1.9
   Acetyl-CoA + Hexanoyl-CoA (n-C6:0CoA) <-> 3-Oxooctanoyl-CoA + CoA  (cytosol)
   Genes: WP_075398367.1 or WP_075398429.1

18. 3-hydroxyacyl-CoA dehydrogenase (3-oxooctanoyl-CoA), EC 1.1.1.35
   3-Oxooctanoyl-CoA + H+ + NADH <-> (S)-3-Hydroxyoctanoyl-CoA + NAD+  (cytosol)
   Genes: WP_075398366.1 or WP_075399475.1

19. 3-hydroxyacyl-CoA dehydrogenase (3-oxooctanoyl-CoA), EC 1.1.1.35
   (S)-3-Hydroxyoctanoyl-CoA + NAD+ -> 3-Oxooctanoyl-CoA + H+ + NADH  (cytosol)
   Genes: WP_075398767.1

20. Acetyl-CoA C-acyltransferase (octanoyl-CoA) (r), EC 2.3.1.9
   Acetyl-CoA + Octanoyl-CoA (n-C8:0CoA) <-> 3-Oxodecanoyl-CoA + CoA  (cytosol)
   Genes: WP_075398367.1 or WP_075398429.1

21. 3-hydroxyacyl-CoA dehydrogenase (3-oxodecanoyl-CoA), EC 1.1.1.35
   3-Oxodecanoyl-CoA + H+ + NADH <-> (S)-3-Hydroxydecanoyl-CoA + NAD+  (cytosol)
   Genes: WP_075398366.1 or WP_075399475.1

22. 3-hydroxyacyl-CoA dehydratase (3-hydroxydecanoyl-CoA), EC 4.2.1.74
   (S)-3-Hydroxydecanoyl-CoA <-> Trans-Dec-2-enoyl-CoA + H2O  (cytosol)
   Genes: WP_075397104.1 or WP_075398257.1 or WP_075399661.1 or WP_075399667.1

23. Acyl-CoA dehydrogenase (decanoyl-CoA), EC 1.3.99.3
   Decanoyl-CoA (n-C10:0CoA) + FAD <-> Trans-Dec-2-enoyl-CoA + FADH2  (cytosol)

24. 3-hydroxyacyl-CoA dehydrogenase (3-oxodecanoyl-CoA), EC 1.1.1.35
   (S)-3-Hydroxydecanoyl-CoA + NAD+ -> 3-Oxodecanoyl-CoA + H+ + NADH  (cytosol)
   Genes: WP_075398767.1

25. Acetyl-CoA C-acyltransferase (decanoyl-CoA) (r), EC 2.3.1.9
   3-Oxododecanoyl-CoA + CoA -> Acetyl-CoA + Decanoyl-CoA (n-C10:0CoA)  (cytosol)
   Genes: WP_075398429.1

26. Acetyl-CoA C-acyltransferase (dodecanoyl-CoA) (r), EC 2.3.1.9
   Acetyl-CoA + Dodecanoyl-CoA (n-C12:0CoA) <-> 3-Oxotetradecanoyl-CoA + CoA  (cytosol)
   Genes: WP_075398429.1

27. 3-hydroxyacyl-CoA dehydrogenase (3-oxotetradecanoyl-CoA), EC 1.1.1.35
   3-Oxotetradecanoyl-CoA + H+ + NADH <-> (S)-3-Hydroxytetradecanoyl-CoA + NAD+  (cytosol)
   Genes: WP_075398366.1 or WP_075399475.1

28. 3-hydroxyacyl-CoA dehydrogenase (3-oxotetradecanoyl-CoA), EC 1.1.1.35
   (S)-3-Hydroxytetradecanoyl-CoA + NAD+ -> 3-Oxotetradecanoyl-CoA + H+ + NADH  (cytosol)
   Genes: WP_075398767.1

29. Acetyl-CoA C-acyltransferase (tetradecanoyl-CoA) (r), EC 2.3.1.9
   Acetyl-CoA + Tetradecanoyl-CoA (n-C14:0CoA) <-> 3-Oxohexadecanoyl-CoA + CoA  (cytosol)
   Genes: WP_075398367.1 or WP_075398429.1

30. 3-hydroxyacyl-CoA dehydrogenase (3-oxohexadecanoyl-CoA), EC 1.1.1.35
   3-Oxohexadecanoyl-CoA + H+ + NADH <-> (S)-3-Hydroxyhexadecanoyl-CoA + NAD+  (cytosol)
   Genes: WP_075398366.1 or WP_075399475.1

31. 3-hydroxyacyl-CoA dehydrogenase (3-oxohexadecanoyl-CoA), EC 1.1.1.35
   (S)-3-Hydroxyhexadecanoyl-CoA + NAD+ -> 3-Oxohexadecanoyl-CoA + H+ + NADH  (cytosol)
   Genes: WP_075398767.1

32. Acetyl-CoA acyltransferase (hexadecanoyl-CoA), (r)
   3-Oxooctadecanoyl-CoA + CoA <-> Acetyl-CoA + Palmitoyl-CoA (n-C16:0CoA)  (cytosol)
   Genes: WP_075398429.1

33. Acetyl-CoA carboxylase, EC 6.4.1.2
   Acetyl-CoA + ATP + Bicarbonate -> ADP + H+ + Malonyl-CoA + Phosphate  (cytosol)
   Genes: WP_075397512.1 and WP_075397616.1 and WP_075397617.1 and WP_075398293.1 and WP_075398339.1

34. Malonyl-CoA-ACP transacylase, EC 2.3.1.86
   Acyl carrier protein + Malonyl-CoA <-> CoA + Malonyl-[acyl-carrier protein]  (cytosol)

35. 3-hydroxyacyl-CoA dehydrogenase (3-oxododecanoyl-CoA), EC 1.1.1.35
   3-Oxododecanoyl-CoA + H+ + NADH <-> (S)-3-Hydroxydodecanoyl-CoA + NAD+  (cytosol)
   Genes: WP_075398366.1 or WP_075399475.1

36. 3-hydroxyacyl-CoA dehydrogenase (3-oxododecanoyl-CoA), EC 1.1.1.35
   (S)-3-Hydroxydodecanoyl-CoA + NAD+ -> 3-Oxododecanoyl-CoA + H+ + NADH  (cytosol)
   Genes: WP_075398767.1

37. 3-hydroxyacyl-CoA dehydrogenase (3-oxooctadecanoyl-CoA), peroxisomal, EC 1.1.1.35
   3-Oxooctadecanoyl-CoA + H+ + NADH <-> (S)-3-Hydroxyoctadecanoyl-CoA + NAD+  (cytosol)
   Genes: WP_075399475.1

38. 3-hydroxyacyl-CoA dehydrogenase (3-oxooctadecanoyl-CoA), EC 1.1.1.35
   (S)-3-Hydroxyoctadecanoyl-CoA + NAD+ -> 3-Oxooctadecanoyl-CoA + H+ + NADH  (cytosol)
   Genes: WP_075398767.1

Genes: WP_075398429.1, WP_075398858.1, WP_075398367.1, WP_075397512.1, WP_075397616.1, WP_075397617.1, WP_075398293.1, WP_075398339.1, WP_075397104.1, WP_075398767.1, WP_075399667.1, WP_075399661.1, WP_075398257.1, WP_075399475.1, WP_075398366.1